Pathway: Fatty acid degradation - Sphingobium yanoikuyae
KEGG pathway sya00071
Organism: Sphingobium yanoikuyae (Prokaryotes > Bacteria > Alphaproteobacteria > Sphingobium)
The steps and any description are KEGG's general ones. This genome's genes are matched to them by orthology.
Class: Metabolism > Lipid metabolism

## beta-Oxidation (module M00087, complete in this genome)
1. Palmitoyl-CoA => trans-Hexadec-2-enoyl-CoA. Palmitoyl-CoA + FAD <=> trans-Hexadec-2-enoyl-CoA + FADH2 (R01279, EC 1.3.8.7, 1.3.8.8, 1.3.99.-). Catalysed by acyl-CoA dehydrogenase: A6768_05820, A6768_07940, A6768_11860, A6768_22200; long-chain-acyl-CoA dehydrogenase: A6768_11815; acyl-CoA dehydrogenase: fadE (A6768_22680).
2. trans-Hexadec-2-enoyl-CoA <=> (S)-3-Hydroxyhexadecanoyl-CoA. (S)-3-Hydroxyhexadecanoyl-CoA <=> trans-Hexadec-2-enoyl-CoA + H2O (R04738, EC 4.2.1.17). Catalysed by enoyl-CoA hydratase: A6768_04575; 3-hydroxyacyl-CoA dehydrogenase / enoyl-CoA hydratase / 3-hydroxybutyryl-CoA epimerase: A6768_04540, A6768_22690.
3. (S)-3-Hydroxyhexadecanoyl-CoA <=> 3-Oxopalmitoyl-CoA. (S)-3-Hydroxyhexadecanoyl-CoA + NAD+ <=> 3-Oxopalmitoyl-CoA + NADH + H+ (R04737, EC 1.1.1.35). Catalysed by 3-hydroxyacyl-CoA dehydrogenase / enoyl-CoA hydratase / 3-hydroxybutyryl-CoA epimerase: A6768_04540, A6768_22690; 3-hydroxyacyl-CoA dehydrogenase: A6768_05800, A6768_12355.
4. 3-Oxopalmitoyl-CoA <=> Tetradecanoyl-CoA + Acetyl-CoA. Tetradecanoyl-CoA + Acetyl-CoA <=> CoA + 3-Oxopalmitoyl-CoA (R03991, EC 2.3.1.16). Catalysed by acetyl-CoA acyltransferase: A6768_05865, A6768_11875, A6768_12495, A6768_20690.
5. Tetradecanoyl-CoA => trans-Tetradec-2-enoyl-CoA. Tetradecanoyl-CoA + FAD <=> trans-Tetradec-2-enoyl-CoA + FADH2 (R03990, EC 1.3.8.7, 1.3.8.8, 1.3.99.-). Catalysed by acyl-CoA dehydrogenase: A6768_05820, A6768_07940, A6768_11860, A6768_22200; long-chain-acyl-CoA dehydrogenase: A6768_11815; acyl-CoA dehydrogenase: fadE.
6. trans-Tetradec-2-enoyl-CoA <=> (S)-3-Hydroxytetradecanoyl-CoA. (S)-3-Hydroxytetradecanoyl-CoA <=> trans-Tetradec-2-enoyl-CoA + H2O (R04740, EC 4.2.1.17). Catalysed by enoyl-CoA hydratase: A6768_04575; 3-hydroxyacyl-CoA dehydrogenase / enoyl-CoA hydratase / 3-hydroxybutyryl-CoA epimerase: A6768_04540, A6768_22690.
7. (S)-3-Hydroxytetradecanoyl-CoA <=> 3-Oxotetradecanoyl-CoA. (S)-3-Hydroxytetradecanoyl-CoA + NAD+ <=> 3-Oxotetradecanoyl-CoA + NADH (R04739, EC 1.1.1.35). Catalysed by 3-hydroxyacyl-CoA dehydrogenase / enoyl-CoA hydratase / 3-hydroxybutyryl-CoA epimerase: A6768_04540, A6768_22690; 3-hydroxyacyl-CoA dehydrogenase: A6768_05800, A6768_12355.
8. 3-Oxotetradecanoyl-CoA <=> Lauroyl-CoA + Acetyl-CoA. Lauroyl-CoA + Acetyl-CoA <=> CoA + 3-Oxotetradecanoyl-CoA (R03858, EC 2.3.1.16). Catalysed by acetyl-CoA acyltransferase: A6768_05865, A6768_11875, A6768_12495, A6768_20690.
9. Lauroyl-CoA => 2-trans-Dodecenoyl-CoA. Lauroyl-CoA + FAD <=> 2-trans-Dodecenoyl-CoA + FADH2 (R03857, EC 1.3.8.7, 1.3.8.8, 1.3.99.-). Catalysed by acyl-CoA dehydrogenase: A6768_05820, A6768_07940, A6768_11860, A6768_22200; long-chain-acyl-CoA dehydrogenase: A6768_11815; acyl-CoA dehydrogenase: fadE.
10. 2-trans-Dodecenoyl-CoA <=> (S)-3-Hydroxydodecanoyl-CoA. (S)-3-Hydroxydodecanoyl-CoA <=> 2-trans-Dodecenoyl-CoA + H2O (R04170, EC 4.2.1.17). Catalysed by enoyl-CoA hydratase: A6768_04575; 3-hydroxyacyl-CoA dehydrogenase / enoyl-CoA hydratase / 3-hydroxybutyryl-CoA epimerase: A6768_04540, A6768_22690.
11. (S)-3-Hydroxydodecanoyl-CoA <=> 3-Oxododecanoyl-CoA. (S)-3-Hydroxydodecanoyl-CoA + NAD+ <=> 3-Oxododecanoyl-CoA + NADH + H+ (R04741, EC 1.1.1.35). Catalysed by 3-hydroxyacyl-CoA dehydrogenase / enoyl-CoA hydratase / 3-hydroxybutyryl-CoA epimerase: A6768_04540, A6768_22690; 3-hydroxyacyl-CoA dehydrogenase: A6768_05800, A6768_12355.
12. 3-Oxododecanoyl-CoA <=> Decanoyl-CoA + Acetyl-CoA. Decanoyl-CoA + Acetyl-CoA <=> CoA + 3-Oxododecanoyl-CoA (R04742, EC 2.3.1.16). Catalysed by acetyl-CoA acyltransferase: A6768_05865, A6768_11875, A6768_12495, A6768_20690.
13. Decanoyl-CoA => trans-Dec-2-enoyl-CoA. Decanoyl-CoA + FAD <=> trans-Dec-2-enoyl-CoA + FADH2 (R04754, EC 1.3.8.7, 1.3.8.8, 1.3.99.-). Catalysed by acyl-CoA dehydrogenase: A6768_05820, A6768_07940, A6768_11860, A6768_22200; long-chain-acyl-CoA dehydrogenase: A6768_11815; acyl-CoA dehydrogenase: fadE.
14. trans-Dec-2-enoyl-CoA <=> (S)-Hydroxydecanoyl-CoA. (S)-Hydroxydecanoyl-CoA <=> trans-Dec-2-enoyl-CoA + H2O (R04744, EC 4.2.1.17). Catalysed by enoyl-CoA hydratase: A6768_04575; 3-hydroxyacyl-CoA dehydrogenase / enoyl-CoA hydratase / 3-hydroxybutyryl-CoA epimerase: A6768_04540, A6768_22690.
15. (S)-Hydroxydecanoyl-CoA <=> 3-Oxodecanoyl-CoA. (S)-Hydroxydecanoyl-CoA + NAD+ <=> 3-Oxodecanoyl-CoA + NADH + H+ (R04743, EC 1.1.1.35). Catalysed by 3-hydroxyacyl-CoA dehydrogenase: A6768_05800, A6768_12355.
16. 3-Oxodecanoyl-CoA <=> Octanoyl-CoA + Acetyl-CoA. Octanoyl-CoA + Acetyl-CoA <=> CoA + 3-Oxodecanoyl-CoA (R03778, EC 2.3.1.16). Catalysed by acetyl-CoA acyltransferase: A6768_05865, A6768_11875, A6768_12495, A6768_20690.
17. Octanoyl-CoA => trans-Oct-2-enoyl-CoA. Octanoyl-CoA + FAD <=> trans-Oct-2-enoyl-CoA + FADH2 (R03777, EC 1.3.8.7, 1.3.8.8, 1.3.99.-). Catalysed by acyl-CoA dehydrogenase: A6768_05820, A6768_07940, A6768_11860, A6768_22200; long-chain-acyl-CoA dehydrogenase: A6768_11815; acyl-CoA dehydrogenase: fadE.
18. trans-Oct-2-enoyl-CoA <=> (S)-3-Hydroxyoctanoyl-CoA. (S)-3-Hydroxyoctanoyl-CoA <=> trans-Oct-2-enoyl-CoA + H2O (R04746, EC 4.2.1.17). Catalysed by enoyl-CoA hydratase: A6768_04575; 3-hydroxyacyl-CoA dehydrogenase / enoyl-CoA hydratase / 3-hydroxybutyryl-CoA epimerase: A6768_04540, A6768_22690.
19. (S)-3-Hydroxyoctanoyl-CoA <=> 3-Oxooctanoyl-CoA. (S)-3-Hydroxyoctanoyl-CoA + NAD+ <=> 3-Oxooctanoyl-CoA + NADH + H+ (R04745, EC 1.1.1.35). Catalysed by 3-hydroxyacyl-CoA dehydrogenase / enoyl-CoA hydratase / 3-hydroxybutyryl-CoA epimerase: A6768_04540, A6768_22690; 3-hydroxyacyl-CoA dehydrogenase: A6768_05800, A6768_12355.
20. 3-Oxooctanoyl-CoA <=> Hexanoyl-CoA + Acetyl-CoA. Hexanoyl-CoA + Acetyl-CoA <=> CoA + 3-Oxooctanoyl-CoA (R04747, EC 2.3.1.16). Catalysed by acetyl-CoA acyltransferase: A6768_05865, A6768_11875, A6768_12495, A6768_20690.
21. Hexanoyl-CoA => trans-Hex-2-enoyl-CoA. Hexanoyl-CoA + FAD <=> trans-Hex-2-enoyl-CoA + FADH2 (R04751, EC 1.3.8.7, 1.3.8.8, 1.3.99.-). Catalysed by acyl-CoA dehydrogenase: A6768_05820, A6768_07940, A6768_11860, A6768_22200; long-chain-acyl-CoA dehydrogenase: A6768_11815; acyl-CoA dehydrogenase: fadE.
22. trans-Hex-2-enoyl-CoA <=> (S)-Hydroxyhexanoyl-CoA. (S)-Hydroxyhexanoyl-CoA <=> trans-Hex-2-enoyl-CoA + H2O (R04749, EC 4.2.1.17). Catalysed by enoyl-CoA hydratase: A6768_04575; 3-hydroxyacyl-CoA dehydrogenase / enoyl-CoA hydratase / 3-hydroxybutyryl-CoA epimerase: A6768_04540, A6768_22690.
23. (S)-Hydroxyhexanoyl-CoA <=> 3-Oxohexanoyl-CoA. (S)-Hydroxyhexanoyl-CoA + NAD+ <=> 3-Oxohexanoyl-CoA + NADH + H+ (R04748, EC 1.1.1.35). Catalysed by 3-hydroxyacyl-CoA dehydrogenase / enoyl-CoA hydratase / 3-hydroxybutyryl-CoA epimerase: A6768_04540, A6768_22690; 3-hydroxyacyl-CoA dehydrogenase: A6768_05800, A6768_12355.
24. 3-Oxohexanoyl-CoA <=> Butanoyl-CoA + Acetyl-CoA. Acetyl-CoA + Butanoyl-CoA <=> CoA + 3-Oxohexanoyl-CoA (R01177, EC 2.3.1.16, 2.3.1.9). Catalysed by acetyl-CoA C-acetyltransferase: A6768_04545, A6768_05900, A6768_08885, A6768_12155, A6768_20675, A6768_22285, A6768_22685, A6768_05865, A6768_11875, A6768_12495, A6768_20690.
25. Butanoyl-CoA => Crotonoyl-CoA. Butanoyl-CoA + FAD <=> FADH2 + Crotonoyl-CoA (R01175, EC 1.3.8.7, 1.3.99.-). Catalysed by acyl-CoA dehydrogenase: A6768_05820, A6768_07940, A6768_11860, A6768_22200; acyl-CoA dehydrogenase: fadE.
26. Crotonoyl-CoA <=> (S)-3-Hydroxybutanoyl-CoA. (S)-3-Hydroxybutanoyl-CoA <=> Crotonoyl-CoA + H2O (R03026, EC 4.2.1.17). Catalysed by enoyl-CoA hydratase: A6768_04575; 3-hydroxyacyl-CoA dehydrogenase / enoyl-CoA hydratase / 3-hydroxybutyryl-CoA epimerase: A6768_04540, A6768_22690.
27. (S)-3-Hydroxybutanoyl-CoA <=> Acetoacetyl-CoA. (S)-3-Hydroxybutanoyl-CoA + NAD+ <=> Acetoacetyl-CoA + NADH + H+ (R01975, EC 1.1.1.35). Catalysed by 3-hydroxyacyl-CoA dehydrogenase / enoyl-CoA hydratase / 3-hydroxybutyryl-CoA epimerase: A6768_04540, A6768_22690; 3-hydroxyacyl-CoA dehydrogenase: A6768_05800, A6768_12355.
28. Acetoacetyl-CoA <=> Acetyl-CoA. 2 Acetyl-CoA <=> CoA + Acetoacetyl-CoA (R00238, EC 2.3.1.16, 2.3.1.9). Catalysed by acetyl-CoA C-acetyltransferase: A6768_04545, A6768_05900, A6768_08885, A6768_12155, A6768_20675, A6768_22285, A6768_22685, A6768_05865, A6768_11875, A6768_12495, A6768_20690.

## Further reactions
  Hexadecanoic acid <=> Palmitoyl-CoA. ATP + Hexadecanoic acid + CoA <=> AMP + Palmitoyl-CoA + Diphosphate (R01280, EC 6.2.1.3). Catalysed by long-chain-fatty-acid---CoA ligase: A6768_03235, A6768_05810, A6768_21465, A6768_22235.
  (S)-3-Hydroxybutanoyl-CoA <=> (R)-3-Hydroxybutanoyl-CoA (R03276, EC 5.1.2.3). Catalysed by 3-hydroxyacyl-CoA dehydrogenase / enoyl-CoA hydratase / 3-hydroxybutyryl-CoA epimerase: A6768_04540, A6768_22690.
  Primary alcohol <=> Aldehyde. Primary alcohol + NAD+ <=> Aldehyde + NADH + H+ (R00623, EC 1.1.1.1). Catalysed by S-(hydroxymethyl)glutathione dehydrogenase / alcohol dehydrogenase: A6768_05580, A6768_08290; alcohol dehydrogenase, propanol-preferring: A6768_17370.
  Aldehyde <=> Fatty acid. Aldehyde + NAD+ + H2O <=> Fatty acid + NADH + H+ (R00631, EC 1.2.1.3). Catalysed by aldehyde dehydrogenase (NAD+): A6768_05950, A6768_10925, A6768_12235, A6768_20465, A6768_20620.
  Oxidized rubredoxin => Reduced rubredoxin. 2 Reduced rubredoxin + NAD+ + H+ <=> 2 Oxidized rubredoxin + NADH (R02000, EC 1.18.1.3). Catalysed by 3-phenylpropionate/trans-cinnamate dioxygenase ferredoxin reductase component: A6768_04750, A6768_12025, A6768_16750.

## Compounds on the reference map, across all species
CoA; Acetyl-CoA; Aldehyde; Butanoyl-CoA; Palmitoyl-CoA; Fatty acid; Primary alcohol; Acyl-carrier protein; Hexadecanoic acid; Acetoacetyl-CoA; Reduced rubredoxin; Oxidized rubredoxin; Glutarate; Hexadecanal; Glutaryl-CoA; Long-chain fatty acid; 1-Hexadecanol; Crotonoyl-CoA; (S)-3-Hydroxybutanoyl-CoA; Alkane; Lauroyl-CoA; Octanoyl-CoA; Tetradecanoyl-CoA; L-Palmitoylcarnitine; 2-trans-Dodecenoyl-CoA; omega-Hydroxy fatty acid; (R)-3-Hydroxybutanoyl-CoA; alpha-Hydroxy fatty acid; (S)-3-Hydroxyhexadecanoyl-CoA; 3-Oxopalmitoyl-CoA; (S)-3-Hydroxytetradecanoyl-CoA; 3-Oxotetradecanoyl-CoA; (S)-3-Hydroxydodecanoyl-CoA; 3-Oxododecanoyl-CoA; (S)-Hydroxydecanoyl-CoA; 3-Oxodecanoyl-CoA; (S)-3-Hydroxyoctanoyl-CoA; 3-Oxooctanoyl-CoA; (S)-Hydroxyhexanoyl-CoA; 3-Oxohexanoyl-CoA; Hexanoyl-CoA; trans-Hex-2-enoyl-CoA; trans-Hexadec-2-enoyl-CoA; trans-Tetradec-2-enoyl-CoA; Decanoyl-CoA; trans-Dec-2-enoyl-CoA; trans-Oct-2-enoyl-CoA; trans,cis-Lauro-2,6-dienoyl-CoA; cis,cis-3,6-Dodecadienoyl-CoA; Long-chain acyl-[acyl-carrier protein]

## Modules complete in this genome
  beta-Oxidation, acyl-CoA synthesis (M00086)
  beta-Oxidation (M00087)

## Related pathways
  Citrate cycle (TCA cycle); Fatty acid biosynthesis; Glycerolipid metabolism; Glyoxylate and dicarboxylate metabolism; Butanoate metabolism
